# Chromatin organisation > nucleosome remodeling > SWR1 chromatin remodeling complex > component SWC2

Organism: Utricularia gibba
Source: MapMan bin assignment (PLAZA 5.0)

Genes assigned to this bin (1):
- unitig_747.g21800

Identifier: 12.4.4.2
Parent bin: Chromatin organisation > nucleosome remodeling > SWR1 chromatin remodeling complex
